L-valine degradation I

Organism: Zostera marina
Source: ZmarinaCyc enzyme list, placed on PMN pathways by enzyme name (computationally predicted pathway/genome database)

Reactions in order:
1. L-valine + 2-oxoglutarate <=> L-glutamate + 3-methyl-2-oxobutanoate (EC 2.6.1.42; BRANCHED-CHAINAMINOTRANSFERVAL-RXN)
   no enzyme is linked to this step in the database
2. 3-methyl-2-oxobutanoate + coenzyme A + NAD+ => isobutanoyl-CoA + CO2 + NADH (EC 1.2.1.25; 1.2.1.25-RXN)
   no enzyme is linked to this step in the database
3. isobutanoyl-CoA + an oxidized electron-transfer flavoprotein + H+ => methylacrylyl-CoA + a reduced electron-transfer flavoprotein (EC 1.3.8.5; MEPROPCOA-FAD-RXN)
   no enzyme is linked to this step in the database
4. methylacrylyl-CoA + H2O => (S)-3-hydroxy-isobutanoyl-CoA (EC 4.2.1.17; METHYLACYLYLCOA-HYDROXY-RXN)
   no enzyme is linked to this step in the database
5. (S)-3-hydroxy-isobutanoyl-CoA + H2O => (S)-3-hydroxy-isobutanoate + H+ + coenzyme A (EC 3.1.2.4; 3-HYDROXYISOBUTYRYL-COA-HYDROLASE-RXN)
   enzyme: 3-hydroxyisobutyryl-CoA hydrolase, encoded by Zosma05g07240, Zosma02g16800, Zosma06g03850, Zosma03g31220
6. (S)-3-hydroxy-isobutanoate + NAD+ => H+ + NADH + (S)-methylmalonate-semialdehyde (EC 1.1.1.31; 3-HYDROXYISOBUTYRATE-DEHYDROGENASE-RXN)
   enzyme: 3-hydroxyisobutyrate dehydrogenase, encoded by Zosma06g03080
7. (S)-methylmalonate-semialdehyde + coenzyme A + NAD+ + H2O => propanoyl-CoA + hydrogen carbonate + NADH + H+ (EC 1.2.1.27; RXN-11213)
   enzyme: methylmalonate-semialdehyde dehydrogenase, encoded by Zosma01g19780
8. L-glutamate + (S)-methylmalonate-semialdehyde <=> 2-oxoglutarate + (S)-3-amino-2-methylpropanoate (EC 2.6.1.22; 2.6.1.22-RXN)
   enzyme: 4-aminobutyrate aminotransferase, mitochondrial, encoded by Zosma07g02390
   follows step 6

Genes (7): Zosma05g07240, Zosma02g16800, Zosma06g03850, Zosma03g31220, Zosma06g03080, Zosma01g19780, Zosma07g02390

Identifier: VALDEG-PWY
Pathway class: L-valine Degradation
Linked pathways: 3-methyl-2-oxobutanoate -> phosphopantothenate biosynthesis I
Evidence in the reference record: computational

Summary (from the reference record of this pathway):
In plants the branched-chain amino acids, leucine, isoleucine and valine, can be broken down. The end products of the catabolic pathways, acetyl-CoA, propionyl-CoA and acetoacetate, enter the TCA cycle to generate energy. The branched-chain amino acids promote their own degradations, but only during seed germination, senescence, or under sugar starvation. It suggests the degradation pathways provide alternative carbon sources for the plant during severe conditions. In addition, the branched-chain amino acids and their derived alpha-keto acids are cytotoxic. Thus the degradation pathways may be an important detoxification mechanism to prevent their build-up. Degradation of the three branched-chain amino acids shares the same enzymes for the initial steps. All the Arabidopsis enzymes for leucine degradation have been detected in mitochondria[PMID 14764908], suggesting a mitochondrial location of the pathway. A few later step enzymes for isoleucine and valine degradation were not detected in this organelle. Rather, they were found in peroxisomes. It is possible that the degradation of isoleucine and valine spans mitochondria and peroxisomes in Arabidopsis[PMID 14764908]. In some other plants including mung bean and sunflower, isolated peroxisomes can convert labeled branched-chain amino acids to propionyl- and acetyl-CoAs. It indicates peroxisomes could be the sole location of branched-chain amino acid degradation pathways in certain species[PMID 16666252, 16667190].
